Cadherin signaling - Carex rostrata (bottle sedge)
KEGG pathway crot04519
Organism: Carex rostrata (bottle sedge) (Eukaryotes > Plants > Monocots > Sedge family)
Projected from a reference pathway through KEGG orthologs, so not all of it need apply to this organism.
Only part of this genome's gene assignments is listed here.

Interactions and regulation (reference wiring, genes placed by orthology):
* Key: -> activation, -| inhibition, => induced expression, =| repressed expression, --- binding, -+- dissociation, ..> indirect effect, -/- lost interaction, ... state change.
* the complex of BRK1 + PIR121 -> CRK group (CRK, ARPC4, ARPC3, 144576219 [ARPC1A_B], 144566246 [ACTR3])
* the complex of BRK1 + PIR121 -> CRK group

Genes:
* 144564822: glycogen synthase kinase 3 beta [K03083; EC 2.7.11.26]
* MKK6 (144572188): mitogen-activated protein kinase kinase 1 [K04368; EC 2.7.12.2]
* PIR121 (144556024): cytoplasmic FMR1 interacting protein [K05749]
* BRK1 (144557420): chromosome 3 open reading frame 10 [K05752]
* CRK (144551644): actin related protein 2/3 complex, subunit 5 [K05754]
* ARPC4 (144563968): actin related protein 2/3 complex, subunit 4 [K05755]
* ARPC3 (144565532): actin related protein 2/3 complex, subunit 3 [K05756]
* 144576219: actin related protein 2/3 complex, subunit 1A/1B [K05757]
* 144545325: gamma-secretase subunit APH-1 [K06172]
* 144566246: actin-related protein 3 [K18584]
